Cytoskeleton organisation > actin and tubulin folding > Prefoldin co-chaperone complex > component PFD1
Aegilops tauschii, MapMan bin assignment (PLAZA 5.0)

Identifier: 20.3.2.1
Parent bin: Cytoskeleton organisation > actin and tubulin folding > Prefoldin co-chaperone complex

Genes assigned to this bin (1):
- AET2Gv20558700
